L-alanine degradation via dehydrogenase pathway in Arthrobacter rhombi

Class: Amino-acid degradation. Proteins placed by automatic annotation (unreviewed entries).

Sub-pathway: NH(3) and pyruvate from L-alanine
Step 1 of 1: alanine dehydrogenase (EC 1.4.1.1). Genes: FM101_05180 (A0A1R4FQD8)
  L-alanine + NAD(+) + H2O = pyruvate + NH4(+) + NADH + H(+) [RHEA:18405]
